A KEGG organism pathway
Organism: Roseburia faecis (Prokaryotes > Bacteria > Clostridia > Roseburia)
Projected from a reference pathway through KEGG orthologs, so not all of it need apply to this organism.

[Reaction sequence 1 (genes listed for only part of it)]
(1) CO2 + D-Ribulose 1,5-bisphosphate => 3-Phospho-D-glycerate. Reaction R00024. No gene is listed for this step.
(2) 3-Phospho-D-glycerate => 3-Phospho-D-glyceroyl phosphate. ATP + 3-Phospho-D-glycerate <=> ADP + 3-Phospho-D-glyceroyl phosphate (R01512, EC 2.7.2.3). Catalysed by phosphoglycerate kinase: ACIRUI_00585.
(3) 3-Phospho-D-glyceroyl phosphate => D-Glyceraldehyde 3-phosphate. D-Glyceraldehyde 3-phosphate + Orthophosphate + NAD+ <=> 3-Phospho-D-glyceroyl phosphate + NADH + H+ (R01061, EC 1.2.1.12). Catalysed by glyceraldehyde 3-phosphate dehydrogenase (phosphorylating): gap (ACIRUI_00580).
(4) D-Glyceraldehyde 3-phosphate <=> Glycerone phosphate (R01015, EC 5.3.1.1). Catalysed by triosephosphate isomerase (TIM): tpiA (ACIRUI_00590).
(5) D-Glyceraldehyde 3-phosphate + Glycerone phosphate => D-Fructose 1,6-bisphosphate. D-Fructose 1,6-bisphosphate <=> Glycerone phosphate + D-Glyceraldehyde 3-phosphate (R01068, EC 4.1.2.13). Catalysed by fructose-bisphosphate aldolase, class II: fba (ACIRUI_07200).
(6) D-Fructose 1,6-bisphosphate => D-Fructose 6-phosphate. D-Fructose 1,6-bisphosphate + H2O <=> D-Fructose 6-phosphate + Orthophosphate (R00762, EC 3.1.3.11). Catalysed by fructose-1,6-bisphosphatase III: ACIRUI_05065.
(7) D-Fructose 6-phosphate + D-Glyceraldehyde 3-phosphate <=> D-Erythrose 4-phosphate + D-Xylulose 5-phosphate (R01067, EC 2.2.1.1). Catalysed by transketolase: ACIRUI_10625, ACIRUI_10630, ACIRUI_13545, ACIRUI_13550, ACIRUI_13575, ACIRUI_13750, ACIRUI_13755.
(8) D-Erythrose 4-phosphate + Glycerone phosphate => Sedoheptulose 1,7-bisphosphate. Sedoheptulose 1,7-bisphosphate <=> Glycerone phosphate + D-Erythrose 4-phosphate (R01829, EC 4.1.2.13). Catalysed by fructose-bisphosphate aldolase, class II: fba.
(9) From the product of step 7: D-Erythrose 4-phosphate + D-Fructose 6-phosphate => Sedoheptulose 7-phosphate + D-Glyceraldehyde 3-phosphate. Sedoheptulose 7-phosphate + D-Glyceraldehyde 3-phosphate <=> D-Erythrose 4-phosphate + D-Fructose 6-phosphate (R08575, EC 2.2.1.2). Catalysed by transaldolase: fsa (ACIRUI_10635).
(10) From the product of step 8: Sedoheptulose 1,7-bisphosphate => Sedoheptulose 7-phosphate. Reaction R01845. No gene is listed for this step.
(11) Sedoheptulose 7-phosphate + D-Glyceraldehyde 3-phosphate <=> D-Ribose 5-phosphate + D-Xylulose 5-phosphate (R01641, EC 2.2.1.1). Catalysed by transketolase: ACIRUI_10625, ACIRUI_10630, ACIRUI_13545, ACIRUI_13550, ACIRUI_13575, ACIRUI_13750, ACIRUI_13755.
(12) D-Ribose 5-phosphate <=> D-Ribulose 5-phosphate (R01056, EC 5.3.1.6). Catalysed by ribose 5-phosphate isomerase B: rpiB (ACIRUI_06315).
(13) From the product of step 11: D-Xylulose 5-phosphate => D-Ribulose 5-phosphate. D-Ribulose 5-phosphate <=> D-Xylulose 5-phosphate (R01529, EC 5.1.3.1). Catalysed by ribulose-phosphate 3-epimerase: rpe (ACIRUI_00335), ACIRUI_07000.
(14) D-Ribulose 5-phosphate => D-Ribulose 1,5-bisphosphate. Reaction R01523. No gene is listed for this step.

[Further reactions]
* Pyruvate => Phosphoenolpyruvate. ATP + Pyruvate + Orthophosphate <=> AMP + Phosphoenolpyruvate + Diphosphate (R00206, EC 2.7.9.1). Catalysed by pyruvate, orthophosphate dikinase: ppdK (ACIRUI_04770).
* Oxaloacetate => Phosphoenolpyruvate. ATP + Oxaloacetate <=> ADP + Phosphoenolpyruvate + CO2 (R00341, EC 4.1.1.49). Catalysed by phosphoenolpyruvate carboxykinase (ATP): pckA (ACIRUI_00355).

This pathway is Carbon fixation in photosynthetic organisms - Roseburia faecis.
KEGG pathway rfc00710
Class: Metabolism > Energy metabolism
